One subsystem of EMBL GEMs Niabella ginsenosidivorans BS26, a genome-scale metabolic model of Niabella ginsenosidivorans BS26: 3 reactions and 1 gene.
The model file names no subsystems; reactions are grouped by the subsystem or pathway that their identifiers have in BiGG, VMH, KEGG or MetaCyc, so a group may be only a fragment of its pathway.

1. Mannase
   H2O + Mannotetraose -> D-Mannose + Mannotriose (beta-1,4)  (cytosol)
   Genes: WP_067762195.1

2. Mannase
   H2O + Mannotriose (beta-1,4) -> D-Mannose + Mannobiose (beta-1,4)  (cytosol)
   Genes: WP_067762195.1

3. Mannase
   H2O + Mannobiose (beta-1,4) -> 2 D-Mannose  (cytosol)
   Genes: WP_067762195.1

Subsystem: Mannan Metabolism